L-phenylalanine biosynthesis in Nakamurella flava

Class: Amino-acid biosynthesis. Proteins placed by automatic annotation (unreviewed entries).

Sub-pathway: phenylpyruvate from prephenate
Step 1 of 1: prephenate dehydratase (EC 4.2.1.51). Genes: pheA (FDO65_18400, A0A4U6QA38)
  prephenate + H(+) = 3-phenylpyruvate + CO2 + H2O [RHEA:21648]
